Entner-Doudoroff pathway III (semi-phosphorylative) in Fucus serratus
Subsystem of 16bestgem Fucus serratus MALE, a genome-scale metabolic model of Fucus serratus. It holds 5 reactions and 26 genes.

- 2-phospho-D-glycerate <=> phosphoenolpyruvate + H2O in the cytosol. 2-Phospho-D-glycerate hydro-lyase, encoded by (F_serratus_M_contig61_16826_1) or (F_serratus_M_contig470_14143_1) or (F_serratus_M_contig927_20651_1) or (F_serratus_M_contig201_6053_1).
- H+ + phosphoenolpyruvate + ADP => pyruvate + ATP in the cytosol. ATP:pyruvate O2-phosphotransferase, encoded by (F_serratus_M_contig78_19041_1) or (F_serratus_M_contig1294_2165_1) or (F_serratus_M_contig470_14142_1) or (F_serratus_M_contig213_6602_1).
- 2-phospho-D-glycerate <=> 3-phospho-D-glycerate in the cytosol. 2-Phospho-D-glycerate 2,3-phosphomutase, encoded by (F_serratus_M_contig12_1545_1 and F_serratus_M_contig847_19848_1) or (F_serratus_M_contig12_1545_1) or (F_serratus_M_contig513_15061_1) or (F_serratus_M_contig495_14664_1) or (F_serratus_M_contig23_7223_1) or (F_serratus_M_contig2298_7178_1) or (F_serratus_M_contig418_12913_1) or (F_serratus_M_contig1247_1872_1) or (F_serratus_M_contig5075_14965_1) or (F_serratus_M_contig786_19121_1) or (F_serratus_M_contig3503_11248_1).
- D-glucono-1,5-lactone + H2O => H+ + D-gluconate in the cytosol. D-Glucono-1,5-lactone lactonohydrolase, encoded by (F_serratus_M_contig11_923_1 and F_serratus_M_contig11_922_1) or (F_serratus_M_contig178_4843_1) or (F_serratus_M_contig83_19688_1) or (F_serratus_M_contig436_13353_1).
- 2-dehydro-3-deoxy-D-gluconate 6-phosphate => D-glyceraldehyde 3-phosphate + pyruvate in the cytosol. 2-dehydro-3-deoxy-D-gluconate-6-phosphate, encoded by F_serratus_M_contig3253_10457_1 and F_serratus_M_contig184_5176_1.